Organism: Rattus norvegicus (translated from human by orthology)
Evidence: text mining, prediction, high-throughput screens or automatic expansion of pathway diagrams; not curated as such by hand

Text-mined or predicted regulation:
- Transcription factors without a cited paper, each regulates transcription of [this gene product]: A0A8I5ZMQ8, A6IHU9, Foxa1 [PAZAR, DoRothEA confidence D]

Target: Padi6
Identifier: D4ABN7